Thiamine biosynthesis in Thermodesulfovibrio yellowstonii DSM 11347

Genome GCF_000020985.1 (Other_Bacteria); 7 of 11 orthologous groups present.

- ThiC, 4-amino-2-methyl-5-hydroxymethylpyrimidine (HMP) synthase ThiC (COG0422; EC 4.1.99.17): THEYE_RS02210 (WP_012546777.1, 426 aa)
  5-amino-1-(5-phospho-beta-D-ribosyl)imidazole + S-adenosyl-L-methionine = 4-amino-2-methyl-5-(phosphooxymethyl)pyrimidine + CO + 5'-deoxyadenosine + formate + L-methionine + 3 H(+)
- ThiD, Hydroxymethylpyrimidine/phosphomethylpyrimidine kinase (COG0351; EC 2.7.1.49;EC 2.7.4.7): THEYE_RS06240 (WP_012546315.1, 254 aa)
  4-amino-5-hydroxymethyl-2-methylpyrimidine + ATP = 4-amino-2-methyl-5-(phosphooxymethyl)pyrimidine + ADP + H(+); 4-amino-2-methyl-5-(phosphooxymethyl)pyrimidine + ATP = 4-amino-2-methyl-5-(diphosphooxymethyl)pyrimidine + ADP
- ThiS, Sulfur carrier protein ThiS (COG2104): THEYE_RS02195 (WP_012546191.1, 65 aa)
- ThiE, Thiamine monophosphate synthase (COG0352; EC 2.5.1.3): THEYE_RS01975 (WP_012545043.1, 200 aa), THEYE_RS02205 (WP_012545604.1, 206 aa)
  (1) 2-[(2R,5Z)-2-carboxy-4-methylthiazol-5(2H)-ylidene]ethyl phosphate + 4-amino-2-methyl-5-(diphosphooxymethyl)pyrimidine + 2 H(+) = thiamine phosphate + CO2 + diphosphate. (2) 2-(2-carboxy-4-methylthiazol-5-yl)ethyl phosphate + 4-amino-2-methyl-5-(diphosphooxymethyl)pyrimidine + 2 H(+) = thiamine phosphate + CO2 + diphosphate. (3) 4-methyl-5-(2-phosphooxyethyl)-thiazole + 4-amino-2-methyl-5-(diphosphooxymethyl)pyrimidine + H(+) = thiamine phosphate + diphosphate
- ThiG, Thiazole synthase ThiGH, ThiG subunit (COG2022; EC 2.8.1.10): THEYE_RS02200 (WP_012545324.1, 257 aa)
  [ThiS sulfur-carrier protein]-C-terminal-Gly-aminoethanethioate + 2-iminoacetate + 1-deoxy-D-xylulose 5-phosphate = [ThiS sulfur-carrier protein]-C-terminal Gly-Gly + 2-[(2R,5Z)-2-carboxy-4-methylthiazol-5(2H)-ylidene]ethyl phosphate + 2 H2O + H(+)
- ThiH, 2-iminoacetate synthase ThiH (COG1060; EC 4.1.99.19): THEYE_RS08500 (WP_012546878.1, 501 aa), THEYE_RS08605 (WP_012546001.1, 357 aa), THEYE_RS08620 (WP_012545015.1, 347 aa)
  L-tyrosine + S-adenosyl-L-methionine + NADPH = 2-iminoacetate + 4-methylphenol + 5'-deoxyadenosine + L-methionine + NADP(+)
- ThiL, Thiamine monophosphate kinase (COG0611; EC 2.7.4.16): THEYE_RS04240 (WP_012546377.1, 333 aa)
  thiamine phosphate + ATP = thiamine diphosphate + ADP
Not found in this genome: ThiI (COG0301), ThiM (COG2145), ThiN (COG1564), ThiR (COG1992)
